EMBL GEMs Flavobacterium xueshanense CGMCC 1 9227: Cysteine Metabolism
Organism: Flavobacterium xueshanense CGMCC 1 9227
14 reactions and 18 genes.
The model file names no subsystems; reactions are grouped by the subsystem or pathway that their identifiers have in BiGG, VMH, KEGG or MetaCyc, so a group may be only a fragment of its pathway.

1. Alanyl aminopeptidase (cys-gly), EC 3.4.13.18
   Cys-Gly + H2O => L-Cysteine + Glycine  (cytosol)
   Genes: WP_091205109.1 or WP_091205324.1 or WP_091207880.1 or WP_091208335.1

2. Cysteine synthase  Thiosulfate, EC 2.5.1.47, 2.5.1.49, 4.2.99.8
   O-Acetyl-L-serine + Reduced thioredoxin + Thiosulfate <=> Acetate + L-Cysteine + H+ + Sulfite + Oxidized thioredoxin  (cytosol)
   Genes: WP_091207518.1

3. Cysteine Desulfhydrase, EC 4.4.1.8
   L-Cysteine + H2O => Hydrogen sulfide + Ammonium + Pyruvate  (cytosol)
   Genes: WP_091202398.1 or WP_091203461.1 or WP_091204241.1

4. Cysteine synthase, EC 2.5.1.65
   O-Acetyl-L-serine + Hydrogen sulfide => Acetate + L-Cysteine + H+  (cytosol)
   Genes: WP_091205125.1 or WP_091205604.1 or WP_091207518.1

5. Cysteine desulfurase
   L-Cysteine => L-Alanine + Sulfur  (cytosol)
   Genes: WP_091205109.1

6. Cysteine transaminase, EC 2.6.1.3
   2-Oxoglutarate + L-Cysteine <=> L-Glutamate + Mercaptopyruvate  (cytosol)
   Genes: WP_091204215.1

7. Cysteine synthase, EC 2.5.1.47, 2.5.1.65
   O-Acetyl-L-serine + Hydrogen sulfide => Acetate + L-Cysteine  (cytosol)
   Genes: WP_091207518.1

8. Sulfate adenyltransferase, EC 2.7.7.4
   ATP + GTP + H2O + Sulfate => Adenosine 5'-phosphosulfate + GDP + Phosphate + Diphosphate  (cytosol)
   Genes: WP_091202331.1 or (WP_091204235.1 and WP_091204449.1)

9. Adenylyl-sulfate kinase, EC 2.7.1.25
   Adenosine 5'-phosphosulfate + ATP => ADP + H+ + 3'-Phosphoadenylyl sulfate  (cytosol)
   Genes: WP_091203644.1 or (WP_091204235.1 and WP_091204449.1)

10. Phosphoadenylyl-sulfate reductase (thioredoxin), EC 1.8.4.8
   3'-Phosphoadenylyl sulfate + Reduced thioredoxin => 2 H+ + Adenosine 3',5'-bisphosphate + Sulfite + Oxidized thioredoxin  (cytosol)
   Genes: WP_091203124.1

11. 3',5'-bisphosphate nucleotidase, EC 3.1.3.7
   H2O + Adenosine 3',5'-bisphosphate => AMP + Phosphate  (cytosol)
   Genes: WP_091204454.1

12. Serine O-acetyltransferase, EC 2.3.1.30
   Acetyl-CoA + L-Serine <=> O-Acetyl-L-serine + CoA  (cytosol)
   Genes: WP_091203405.1

13. O-acetyl-L-serine sulfhydrylase, EC 2.5.1.47
   O-Acetyl-L-serine + Thiosulfate => Acetate + S-Sulfo-L-cysteine  (cytosol)
   Genes: WP_091207518.1

14. S-sulfo-L-cysteine sulfite lyase
   2 Reduced glutathione + S-Sulfo-L-cysteine => L-Cysteine + Oxidized glutathione + H+ + Sulfite  (cytosol)